Organism: Peltaster fructicola. Proteins placed by automatic annotation (unreviewed entries).

Sub-pathway: D-ribose 5-phosphate from beta-D-ribopyranose
Step 2 of 2: ribokinase (EC 2.7.1.15). Genes: AMS68_007627 (A0A6H0Y684)
  D-ribose + ATP = D-ribose 5-phosphate + ADP + H(+) [RHEA:13697]

Pathway: D-ribose degradation (carbohydrate metabolism) in Peltaster fructicola.
